Organism: Tarenaya hassleriana
Source: MapMan bin assignment (PLAZA 5.0)

Genes assigned to this bin (5):
THA.LOC104803643, THA.LOC104814115, THA.LOC104815011, THA.LOC104816926, THA.LOC104826730

MapMan bin: Protein modification > glycosylation > O-linked glycosylation > hydroxyproline O-linked glycosylation > hydroxyproline-O-arabinosyltransferase (HPAT)
Identifier: 18.1.2.1.1
Parent bin: Protein modification > glycosylation > O-linked glycosylation > hydroxyproline O-linked glycosylation
